Organism: Neptunomonas marina. Proteins placed by automatic annotation (unreviewed entries).

Member: cysteine desulfurase (EC 2.8.1.7). Genes: iscS (EOE65_13900, A0A437Q6M4)
  (sulfur carrier)-H + L-cysteine = (sulfur carrier)-SH + L-alanine [RHEA:43892]

Pathway: iron-sulfur cluster biosynthesis (cofactor biosynthesis) in Neptunomonas marina.
